Organism: Rufibacter tibetensis. Proteins placed by automatic annotation (unreviewed entries).

Sub-pathway: AMP from IMP
Step 1 of 2: adenylosuccinate synthase (EC 6.3.4.4). Genes: purA (DC20_01720, A0A0P0C955)
  IMP + L-aspartate + GTP = N(6)-(1,2-dicarboxyethyl)-AMP + GDP + phosphate + 2 H(+) [RHEA:15753]
Step 2 of 2: adenylosuccinate lyase (EC 4.3.2.2). Genes: DC20_01685 (A0A0P0BZK8)
  (2S)-2-[5-amino-1-(5-phospho-beta-D-ribosyl)imidazole-4-carboxamido]succinate = 5-amino-1-(5-phospho-beta-D-ribosyl)imidazole-4-carboxamide + fumarate [RHEA:23920]
  N(6)-(1,2-dicarboxyethyl)-AMP = fumarate + AMP [RHEA:16853]

Pathway: AMP biosynthesis via de novo pathway (purine metabolism) in Rufibacter tibetensis.
